# Pyrimidine metabolism - Glutamicibacter mysorens
KEGG pathway gmy00240
Organism: Glutamicibacter mysorens (Prokaryotes > Bacteria > Actinomycetota > Glutamicibacter)
Derived from the reference map by orthology, which does not show that the pathway is active here.
Class: Metabolism > Nucleotide metabolism

Pyrimidine deoxyribonucleotide biosynthesis, UDP => dTTP (module M00938, complete in this genome):
Step 1: UDP => dUDP. dUDP + Thioredoxin disulfide + H2O <=> Thioredoxin + UDP (R02018, EC 1.17.4.1). Catalysed by ribonucleoside-diphosphate reductase alpha chain: nrdE (XH9_16795); ribonucleoside-diphosphate reductase beta chain: nrdF (XH9_16800).
Step 2: dUDP <=> dUTP. ATP + dUDP <=> ADP + dUTP (R02331, EC 2.7.4.6). Catalysed by nucleoside-diphosphate kinase: ndk (XH9_16585).
Step 3: dUTP => dUMP. dUTP + H2O <=> dUMP + Diphosphate (R02100, EC 3.6.1.23). Catalysed by dUTP diphosphatase: dut (XH9_15370).
Step 4: dUMP => dTMP. dUMP + 5,10-Methylenetetrahydrofolate <=> Dihydrofolate + dTMP (R02101, EC 2.1.1.45). Catalysed by thymidylate synthase: XH9_13715.
Step 5: dTMP => dTDP. ATP + dTMP <=> ADP + dTDP (R02094, EC 2.7.4.9). Catalysed by dTMP kinase: tmk (XH9_06165), XH9_06940.
Step 6: dTDP <=> dTTP. ATP + dTDP <=> ADP + dTTP (R02093, EC 2.7.4.6). Catalysed by nucleoside-diphosphate kinase: ndk.

Pyrimidine ribonucleotide biosynthesis, UMP => UDP/UTP,CDP/CTP (module M00052, complete in this genome):
Step 1: UMP <=> UDP. ATP + UMP <=> ADP + UDP (R00158, EC 2.7.4.22). Catalysed by uridylate kinase: pyrH (XH9_03955).
Step 2: UDP <=> UTP. ATP + UDP <=> ADP + UTP (R00156, EC 2.7.4.6). Catalysed by nucleoside-diphosphate kinase: ndk.
Step 3: UTP => CTP. ATP + UTP + Ammonia <=> ADP + Orthophosphate + CTP (R00571, EC 6.3.4.2). Catalysed by CTP synthase: XH9_02905. Alternatively: ATP + UTP + L-Glutamine + H2O <=> ADP + Orthophosphate + CTP + L-Glutamate (R00573, EC 6.3.4.2). Catalysed by CTP synthase: XH9_02905.
Step 4: CTP <=> CDP. ATP + CDP <=> ADP + CTP (R00570, EC 2.7.4.6). Catalysed by nucleoside-diphosphate kinase: ndk.

Deoxyribonucleotide biosynthesis, ADP/GDP/CDP/UDP => dATP/dGTP/dCTP/dUTP (module M00053, complete in this genome):
Step 1: ADP => dADP. dADP + Thioredoxin disulfide + H2O <=> Thioredoxin + ADP (R02017, EC 1.17.4.1). Catalysed by ribonucleoside-diphosphate reductase alpha chain: nrdE; ribonucleoside-diphosphate reductase beta chain: nrdF.
Step 2: dADP => dATP. ATP + dADP <=> ADP + dATP (R01137, EC 2.7.4.6). Catalysed by nucleoside-diphosphate kinase: ndk.
Step 3: New starting compound: GDP => dGDP. dGDP + Thioredoxin disulfide + H2O <=> GDP + Thioredoxin (R02019, EC 1.17.4.1). Catalysed by ribonucleoside-diphosphate reductase alpha chain: nrdE; ribonucleoside-diphosphate reductase beta chain: nrdF.
Step 4: dGDP => dGTP. ATP + dGDP <=> ADP + dGTP (R01857, EC 2.7.4.6). Catalysed by nucleoside-diphosphate kinase: ndk.
Step 5: New starting compound: CDP => dCDP. dCDP + Thioredoxin disulfide + H2O <=> Thioredoxin + CDP (R02024, EC 1.17.4.1). Catalysed by ribonucleoside-diphosphate reductase alpha chain: nrdE; ribonucleoside-diphosphate reductase beta chain: nrdF.
Step 6: dCDP <=> dCTP. ATP + dCDP <=> ADP + dCTP (R02326, EC 2.7.4.6). Catalysed by nucleoside-diphosphate kinase: ndk.
Step 7: New starting compound: UDP => dUDP. Reaction R02018 (nrdE, nrdF), as in step 1 of module M00938.
Step 8: dUDP <=> dUTP. Reaction R02331 (ndk), as in step 2 of module M00938.

De novo pyrimidine biosynthesis, glutamine (+ PRPP) => UMP (module M00051, partly present):
Step 1: L-Glutamine => Carbamoyl phosphate. 2 ATP + L-Glutamine + HCO3- + H2O <=> 2 ADP + Orthophosphate + L-Glutamate + Carbamoyl phosphate (R00575, EC 6.3.5.5). Catalysed by carbamoyl-phosphate synthase large subunit: carB (XH9_00080); carbamoyl-phosphate synthase small subunit: carA (XH9_00075).
Step 2: Carbamoyl phosphate => N-Carbamoyl-L-aspartate. Carbamoyl phosphate + L-Aspartate <=> Orthophosphate + N-Carbamoyl-L-aspartate (R01397, EC 2.1.3.2). Catalysed by aspartate carbamoyltransferase catalytic subunit: XH9_00060.
Step 3: N-Carbamoyl-L-aspartate <=> (S)-Dihydroorotate. (S)-Dihydroorotate + H2O <=> N-Carbamoyl-L-aspartate (R01993, EC 3.5.2.3). Catalysed by dihydroorotase: XH9_00065.
Step 4: (S)-Dihydroorotate <=> Orotate. (S)-Dihydroorotate + Quinone <=> Orotate + Hydroquinone (R01868, EC 1.3.5.2). Catalysed by dihydroorotate dehydrogenase: XH9_00270.
Step 5: Orotate + 5-Phospho-alpha-D-ribose 1-diphosphate <=> Orotidine 5'-phosphate. Orotidine 5'-phosphate + Diphosphate <=> Orotate + 5-Phospho-alpha-D-ribose 1-diphosphate (R01870, EC 2.4.2.10). Catalysed by orotate phosphoribosyltransferase: pyrE (XH9_07550).
Step 6: Orotidine 5'-phosphate => UMP. Orotidine 5'-phosphate <=> UMP + CO2 (R00965, EC 4.1.1.23). Catalysed by orotidine-5'-phosphate decarboxylase: pyrF (XH9_00085).

Further reactions:
- 3-Oxopropanoate => 3-Hydroxypropanoate. 3-Hydroxypropanoate + NADP+ <=> 3-Oxopropanoate + NADPH + H+ (R09289, EC 1.1.1.-). Catalysed by 3-hydroxypropanoate dehydrogenase: XH9_06890.
- Uracil => UMP. UMP + Diphosphate <=> Uracil + 5-Phospho-alpha-D-ribose 1-diphosphate (R00966, EC 2.4.2.9). Catalysed by uracil phosphoribosyltransferase: upp (XH9_06410); pyrimidine operon attenuation protein / uracil phosphoribosyltransferase: pyrR (XH9_00055).
- UMP => Uridine. UMP + H2O <=> Uridine + Orthophosphate (R00963, EC 3.1.3.5). Catalysed by 5'-nucleotidase: XH9_07205; 5'-nucleotidase: XH9_07505.
- Uridine => Uracil. Uridine + H2O <=> Uracil + D-Ribose (R01080, EC 3.2.2.3). Catalysed by inosine/uridine nucleosidase: XH9_08355.
- dUMP => dUDP. ATP + dUMP <=> ADP + dUDP (R02098, EC 2.7.4.9). Catalysed by dTMP kinase: tmk, XH9_06940.
- dUMP => Deoxyuridine. dUMP + H2O <=> Deoxyuridine + Orthophosphate (R02102, EC 3.1.3.5). Catalysed by 5'-nucleotidase: XH9_07205; 5'-nucleotidase: XH9_07505.
- Deoxyuridine => dUMP. ATP + Deoxyuridine <=> ADP + dUMP (R02099, EC 2.7.1.21). Catalysed by thymidine kinase: XH9_07440.
- Deoxyuridine <=> Uracil. Deoxyuridine + Orthophosphate <=> Uracil + 2-Deoxy-D-ribose 1-phosphate (R02484, EC 2.4.2.4). Catalysed by thymidine phosphorylase: XH9_04990.
- dTMP => Thymidine. dTMP + H2O <=> Thymidine + Orthophosphate (R01569, EC 3.1.3.5). Catalysed by 5'-nucleotidase: XH9_07205; 5'-nucleotidase: XH9_07505.
- Thymidine => dTMP. ATP + Thymidine <=> ADP + dTMP (R01567, EC 2.7.1.21). Catalysed by thymidine kinase: XH9_07440.
- Thymidine <=> Thymine + 2-Deoxy-D-ribose 1-phosphate. Thymidine + Orthophosphate <=> Thymine + 2-Deoxy-D-ribose 1-phosphate (R01570, EC 2.4.2.4). Catalysed by thymidine phosphorylase: XH9_04990.
- dTTP => dTMP. dTTP + H2O <=> dTMP + Diphosphate (R11323, EC 3.6.1.-). Catalysed by nucleoside triphosphate pyrophosphatase: XH9_04495.
- UTP => UMP. UTP + H2O <=> UMP + Diphosphate (R00662, EC 3.6.1.-). Catalysed by nucleoside triphosphate pyrophosphatase: XH9_04495.
- CTP => CMP. CTP + H2O <=> CMP + Diphosphate (R00515, EC 3.6.1.-). Catalysed by nucleoside triphosphate pyrophosphatase: XH9_04495.
- Cytosine => Uracil. Cytosine + H2O <=> Uracil + Ammonia (R00974, EC 3.5.4.1). Catalysed by cytosine/creatinine deaminase: XH9_12030.
- CMP => Cytidine. CMP + H2O <=> Cytidine + Orthophosphate (R00511, EC 3.1.3.5). Catalysed by 5'-nucleotidase: XH9_07205; 5'-nucleotidase: XH9_07505.
- CMP <=> CDP. ATP + CMP <=> ADP + CDP (R00512, EC 2.7.4.25). Catalysed by CMP/dCMP kinase: cmk (XH9_02795).
- dCMP => Deoxycytidine. dCMP + H2O <=> Deoxycytidine + Orthophosphate (R01664, EC 3.1.3.5). Catalysed by 5'-nucleotidase: XH9_07205; 5'-nucleotidase: XH9_07505.
- dCMP <=> dCDP. ATP + dCMP <=> ADP + dCDP (R01665, EC 2.7.4.25). Catalysed by CMP/dCMP kinase: cmk.
- 2'-Deoxy-5-hydroxymethylcytidine-5'-diphosphate => 2'-Deoxy-5-hydroxymethylcytidine-5'-triphosphate. 2'-Deoxy-5-hydroxymethylcytidine-5'-diphosphate + ATP <=> 2'-Deoxy-5-hydroxymethylcytidine-5'-triphosphate + ADP (R00139, EC 2.7.4.6). Catalysed by nucleoside-diphosphate kinase: ndk.
- Deoxycytidine => Deoxyuridine. Deoxycytidine + H2O <=> Deoxyuridine + Ammonia (R02485, EC 3.5.4.5). Catalysed by cytidine deaminase: XH9_02835, XH9_04995.
- dCTP => dUTP. dCTP + H2O <=> dUTP + Ammonia (R02325, EC 3.5.4.13). Catalysed by dCTP deaminase: dcd (XH9_12885).
- Cytidine => Uridine. Cytidine + H2O <=> Uridine + Ammonia (R01878, EC 3.5.4.5). Catalysed by cytidine deaminase: XH9_02835, XH9_04995.
- 5-Methylcytosine => Thymine. 5-Methylcytosine + H2O <=> Thymine + Ammonia (R01411, EC 3.5.4.1). Catalysed by cytosine/creatinine deaminase: XH9_12030.

Modules complete in this genome:
- Pyrimidine ribonucleotide biosynthesis, UMP => UDP/UTP,CDP/CTP (M00052)
- Deoxyribonucleotide biosynthesis, ADP/GDP/CDP/UDP => dATP/dGTP/dCTP/dUTP (M00053)
- Pyrimidine deoxyribonucleotide biosynthesis, UDP => dTTP (M00938)
